Gluconeogenesis in Marinobacter nitratireducens

Class: Carbohydrate biosynthesis. Proteins placed by automatic annotation (unreviewed entries).

Member: pyruvate, water dikinase (EC 2.7.9.2). Genes: D777_00652 (A0A072N4W3)
  pyruvate + ATP + H2O = phosphoenolpyruvate + AMP + phosphate + 2 H(+) [RHEA:11364]
Member: glucose-6-phosphate isomerase (EC 5.3.1.9). Genes: pgi (D777_03490, A0A072MY03)
  alpha-D-glucose 6-phosphate = beta-D-fructose 6-phosphate [RHEA:11816]
Member: triose-phosphate isomerase (EC 5.3.1.1). Genes: tpiA (D777_02534, A0A072N077)
  D-glyceraldehyde 3-phosphate = dihydroxyacetone phosphate [RHEA:18585]
Member: phosphoenolpyruvate carboxykinase (ATP) (EC 4.1.1.49). Genes: pckA (D777_00039, A0A072N697)
  oxaloacetate + ATP = phosphoenolpyruvate + ADP + CO2 [RHEA:18617]
